A KEGG organism pathway
Organism: Lacticaseibacillus chiayiensis (Prokaryotes > Bacteria > Bacilli > Lacticaseibacillus)
Genes are placed on KEGG's reference pathway by orthology. The organism may not use every step.

[Reactions]
Nicotinate D-ribonucleotide <=> Deamino-NAD+. ATP + Nicotinate D-ribonucleotide <=> Diphosphate + Deamino-NAD+ (R03005, EC 2.7.7.18). Catalysed by nicotinate-nucleotide adenylyltransferase: KG086_07425.
Deamino-NAD+ => NAD+. ATP + Deamino-NAD+ + Ammonia <=> AMP + Diphosphate + NAD+ (R00189, EC 6.3.1.5). Catalysed by NAD+ synthase: nadE (KG086_07970).
Succinate semialdehyde => Succinate. Succinate semialdehyde + NAD+ + H2O <=> Succinate + NADH + H+ (R00713, EC 1.2.1.16). Catalysed by succinate-semialdehyde dehydrogenase / glutarate-semialdehyde dehydrogenase: KG086_10050.
Succinate semialdehyde => Succinate. Succinate semialdehyde + NADP+ + H2O <=> Succinate + NADPH + H+ (R00714, EC 1.2.1.16, 1.2.1.79). Catalysed by succinate-semialdehyde dehydrogenase / glutarate-semialdehyde dehydrogenase: KG086_10050.
Nicotinate D-ribonucleotide <=> Nicotinate. Nicotinate D-ribonucleotide + Diphosphate + ADP + Orthophosphate <=> Nicotinate + 5-Phospho-alpha-D-ribose 1-diphosphate + ATP + H2O + H+ (R01724, EC 6.3.4.21). Catalysed by nicotinate phosphoribosyltransferase: KG086_07980, KG086_12845.
Nicotinate D-ribonucleoside <=> Nicotinate. Nicotinate D-ribonucleoside + Orthophosphate <=> Nicotinate + alpha-D-Ribose 1-phosphate + H+ (R02295, EC 2.4.2.1). Catalysed by purine-nucleoside phosphorylase: deoD (KG086_01185).
Nicotinamide D-ribonucleotide <=> NAD+. ATP + Nicotinamide D-ribonucleotide <=> Diphosphate + NAD+ (R00137, EC 2.7.7.18). Catalysed by nicotinate-nucleotide adenylyltransferase: KG086_07425.
NAD+ => NADP+. ATP + NAD+ <=> ADP + NADP+ (R00104, EC 2.7.1.23). Catalysed by NAD+ kinase: KG086_03735.
NAD+ => Nicotinamide. NAD+ + Histone N6-acetyl-L-lysine + H2O <=> Nicotinamide + Histone-L-lysine + O-Acetyl-ADP-ribose + H+ (R10633, EC 2.3.1.286). Catalysed by NAD-dependent protein deacetylase/lipoamidase: KG086_05790, KG086_11770.
NAD+ => Nicotinamide. NAD+ + Protein N6-acetyl-L-lysine + H2O <=> Nicotinamide + Protein lysine + O-Acetyl-ADP-ribose + H+ (R10634, EC 2.3.1.286). Catalysed by NAD-dependent protein deacetylase/lipoamidase: KG086_05790, KG086_11770.
Nicotinamide-beta-riboside <=> Nicotinamide. Nicotinamide-beta-riboside + Orthophosphate <=> Nicotinamide + alpha-D-Ribose 1-phosphate (R02294, EC 2.4.2.1). Catalysed by purine-nucleoside phosphorylase: deoD.

This pathway is Nicotinate and nicotinamide metabolism - Lacticaseibacillus chiayiensis.
KEGG pathway lchi00760
Class: Metabolism > Metabolism of cofactors and vitamins
